L-threonine biosynthesis in Rhodanobacter fulvus Jip2

Class: Amino-acid biosynthesis. Proteins placed by automatic annotation (unreviewed entries).

Sub-pathway: L-threonine from L-aspartate
Step 2 of 5: aspartate-semialdehyde dehydrogenase (EC 1.2.1.11). Genes: asd (UU9_15922, I4VK38)
  L-aspartate 4-semialdehyde + phosphate + NADP(+) = 4-phospho-L-aspartate + NADPH + H(+) [RHEA:24284]
Step 3 of 5: homoserine dehydrogenase (EC 1.1.1.3). Genes: thrA (UU9_08767, I4VQT8), UU9_03293 (I4VXA1)
  L-homoserine + NAD(+) = L-aspartate 4-semialdehyde + NADH + H(+) [RHEA:15757]
  L-homoserine + NADP(+) = L-aspartate 4-semialdehyde + NADPH + H(+) [RHEA:15761]
Step 4 of 5: homoserine kinase (EC 2.7.1.39). Genes: thrB (UU9_08772, I4VQT9)
  L-homoserine + ATP = O-phospho-L-homoserine + ADP + H(+) [RHEA:13985]

Not placed at a step:
Other members. Genes: UU9_04467 (I4VVZ7)
